L-tyrosine biosynthesis in Arthrobacter subterraneus

Class: Amino-acid biosynthesis. Proteins placed by automatic annotation (unreviewed entries).

Sub-pathway: (4-hydroxyphenyl)pyruvate from prephenate (NAD(+) route)
Step 1 of 1: prephenate dehydrogenase (EC 1.3.1.12). Genes: SAMN04488693_12418 (A0A1G8NJ10)
  prephenate + NAD(+) = 3-(4-hydroxyphenyl)pyruvate + CO2 + NADH [RHEA:13869]
